Organism: Streptomyces xanthii. Proteins placed by automatic annotation (unreviewed entries).

Sub-pathway: CoA from (R)-pantothenate
Step 1 of 5: pantothenate kinase (EC 2.7.1.33). Genes: coaX (IAG42_19725, A0A7H1BA45), coaA (IAG42_14095, A0A7H1BJ20)
  (R)-pantothenate + ATP = (R)-4'-phosphopantothenate + ADP + H(+) [RHEA:16373]
Step 3 of 5: phosphopantothenoylcysteine decarboxylase (EC 4.1.1.36); phosphopantothenate--cysteine ligase (CTP) (EC 6.3.2.5). Genes: coaBC (IAG42_29740, A0A7H1BF65)
  N-[(R)-4-phosphopantothenoyl]-L-cysteine + H(+) = (R)-4'-phosphopantetheine + CO2 [RHEA:16793]
  (R)-4'-phosphopantothenate + L-cysteine + CTP = N-[(R)-4-phosphopantothenoyl]-L-cysteine + CMP + diphosphate + H(+) [RHEA:19397]
Step 4 of 5: pantetheine-phosphate adenylyltransferase (EC 2.7.7.3). Genes: coaD (IAG42_09770, A0A7H1B582)
  (R)-4'-phosphopantetheine + ATP + H(+) = 3'-dephospho-CoA + diphosphate [RHEA:19801]
Step 5 of 5: dephospho-CoA kinase (EC 2.7.1.24). Genes: coaE (IAG42_26885, A0A7H1BDP8)
  3'-dephospho-CoA + ATP = ADP + CoA + H(+) [RHEA:18245]

Pathway: coenzyme A biosynthesis (cofactor biosynthesis) in Streptomyces xanthii.
